Gluconeogenesis in Nocardioides scoriae

Class: Carbohydrate biosynthesis. Proteins placed by automatic annotation (unreviewed entries).

Member: phosphoenolpyruvate carboxykinase (GTP) (EC 4.1.1.32). Genes: pckG (SAMN04488570_2670, A0A1H1UZ75)
  oxaloacetate + GTP = phosphoenolpyruvate + GDP + CO2 [RHEA:10388]
Member: fructose-bisphosphatase (EC 3.1.3.11). Genes: SAMN04488570_1998 (A0A1H1SN20)
  beta-D-fructose 1,6-bisphosphate + H2O = beta-D-fructose 6-phosphate + phosphate [RHEA:11064]
Member: pyruvate, water dikinase (EC 2.7.9.2). Genes: SAMN04488570_2753 (A0A1H1V9Y0)
  pyruvate + ATP + H2O = phosphoenolpyruvate + AMP + phosphate + 2 H(+) [RHEA:11364]
Member: glucose-6-phosphate isomerase (EC 5.3.1.9). Genes: pgi (SAMN04488570_0792, A0A1H1N7P6)
  alpha-D-glucose 6-phosphate = beta-D-fructose 6-phosphate [RHEA:11816]
Member: triose-phosphate isomerase (EC 5.3.1.1). Genes: tpiA (SAMN04488570_0785, A0A1H1N6N4)
  D-glyceraldehyde 3-phosphate = dihydroxyacetone phosphate [RHEA:18585]
